PlantSEED subsystem: Xylose utilization

Organism: Eucalyptus grandis. PlantSEED functional roles with their genes and reactions; genes were assigned by protein similarity to curated Arabidopsis enzymes.

Xylose isomerase (EC 5.3.1.5)
  genes: Eucgr.G01193.1
  alpha-D-Xylose <=> D-Lyxulose
  beta-D-Xylose <=> D-Lyxulose
Xylulose kinase (EC 2.7.1.17)
  genes: Eucgr.F00471.1, Eucgr.I01312.1
  ATP + D-Lyxulose <=> ADP + H+ + D-Xylulose5-phosphate

Class: Carbohydrates

MetaCyc pathways covered: D-xylose degradation I